Protein biosynthesis > ribosome biogenesis > small ribosomal subunit (SSU) > SSU proteome > component eS19
Glycine max, MapMan bin assignment (MapMan store resource 533)

Identifier: 17.1.3.1.24
Parent bin: Protein biosynthesis > ribosome biogenesis > small ribosomal subunit (SSU) > SSU proteome

Genes assigned to this bin (4):
LOC100305587 LOC100499800 LOC100527647 LOC100805469
